A KEGG organism pathway
Organism: Allofrancisella guangzhouensis (Prokaryotes > Bacteria > other Gammaproteobacteria > Allofrancisella)
Projected from a reference pathway through KEGG orthologs, so not all of it need apply to this organism.
Only part of this genome's gene assignments is listed here.

## Reaction sequence 1 (genes listed for only part of it)
1. D-Glyceraldehyde 3-phosphate + Pyruvate <=> 1-Deoxy-D-xylulose 5-phosphate. Reaction R05636.
2. 1-Deoxy-D-xylulose 5-phosphate => 2-C-Methyl-D-erythritol 4-phosphate. Reaction R05688.
3. 2-C-Methyl-D-erythritol 4-phosphate => 4-(Cytidine 5'-diphospho)-2-C-methyl-D-erythritol. 2-C-Methyl-D-erythritol 4-phosphate + CTP <=> 4-(Cytidine 5'-diphospho)-2-C-methyl-D-erythritol + Diphosphate (R05633, EC 2.7.7.60). Catalysed by 2-C-methyl-D-erythritol 4-phosphate cytidylyltransferase: SD28_03520.
4. 4-(Cytidine 5'-diphospho)-2-C-methyl-D-erythritol => 2-Phospho-4-(cytidine 5'-diphospho)-2-C-methyl-D-erythritol. 4-(Cytidine 5'-diphospho)-2-C-methyl-D-erythritol + ATP <=> 2-Phospho-4-(cytidine 5'-diphospho)-2-C-methyl-D-erythritol + ADP (R05634, EC 2.7.1.148). Catalysed by 4-diphosphocytidyl-2-C-methyl-D-erythritol kinase: SD28_01435.
5. 2-Phospho-4-(cytidine 5'-diphospho)-2-C-methyl-D-erythritol => 2-C-Methyl-D-erythritol 2,4-cyclodiphosphate. 2-Phospho-4-(cytidine 5'-diphospho)-2-C-methyl-D-erythritol <=> 2-C-Methyl-D-erythritol 2,4-cyclodiphosphate + CMP (R05637, EC 4.6.1.12). Catalysed by 2-C-methyl-D-erythritol 2,4-cyclodiphosphate synthase: SD28_03645.
6. 2-C-Methyl-D-erythritol 2,4-cyclodiphosphate => 1-Hydroxy-2-methyl-2-butenyl 4-diphosphate. 2-C-Methyl-D-erythritol 2,4-cyclodiphosphate + 2 Reduced ferredoxin <=> 1-Hydroxy-2-methyl-2-butenyl 4-diphosphate + H2O + 2 Oxidized ferredoxin (R08689, EC 1.17.7.1). Catalysed by (E)-4-hydroxy-3-methylbut-2-enyl-diphosphate synthase: ispG (SD28_05685). Alternatively: 1-Hydroxy-2-methyl-2-butenyl 4-diphosphate + H2O + Oxidized flavodoxin <=> 2-C-Methyl-D-erythritol 2,4-cyclodiphosphate + Reduced flavodoxin (R10859, EC 1.17.7.3). Catalysed by (E)-4-hydroxy-3-methylbut-2-enyl-diphosphate synthase: ispG.
7. 1-Hydroxy-2-methyl-2-butenyl 4-diphosphate => Isopentenyl diphosphate. 1-Hydroxy-2-methyl-2-butenyl 4-diphosphate + 2 Reduced ferredoxin + 2 H+ <=> Isopentenyl diphosphate + 2 Oxidized ferredoxin + H2O (R05884, EC 1.17.7.4). Catalysed by 4-hydroxy-3-methylbut-2-en-1-yl diphosphate reductase: ispH (SD28_00225).
8. Isopentenyl diphosphate <=> Dimethylallyl diphosphate. Reaction R01123.

## Further reactions
- 1-Hydroxy-2-methyl-2-butenyl 4-diphosphate => Dimethylallyl diphosphate. Dimethylallyl diphosphate + 2 Oxidized ferredoxin + H2O <=> 1-Hydroxy-2-methyl-2-butenyl 4-diphosphate + 2 Reduced ferredoxin + 2 H+ (R08210, EC 1.17.7.4). Catalysed by 4-hydroxy-3-methylbut-2-en-1-yl diphosphate reductase: ispH.

This pathway is Terpenoid backbone biosynthesis - Allofrancisella guangzhouensis.
KEGG pathway fgu00900
Class: Metabolism > Metabolism of terpenoids and polyketides

Terpenoids, also known as isoprenoids, are a large class of natural products consisting of isoprene (C5) units. There are two biosynthetic pathways, the mevalonate pathway and the non-mevalonate pathway or the MEP/DOXP pathway, for the terpenoid building blocks: isopentenyl diphosphate (IPP) and dimethylallyl diphosphate (DMAPP). The action of prenyltransferases then generates higher-order building blocks: geranyl diphosphate (GPP), farsenyl diphosphate (FPP), and geranylgeranyl diphosphate (GGPP), which are the precursors of monoterpenoids (C10), sesquiterpenoids (C15), and diterpenoids (C20), respectively. Condensation of these building blocks gives rise to the precursors of sterols (C30) and carotenoids (C40). The MEP/DOXP pathway is absent in higher animals and fungi, but in green plants the MEP/DOXP and mevalonate pathways co-exist in separate cellular compartments. The MEP/DOXP pathway, operating in the plastids, is responsible for the formation of essential oil monoterpenes and linalyl acetate, some sesquiterpenes, diterpenes, and carotenoids and phytol. The mevalonate pathway, operating in the cytosol, gives rise to triterpenes, sterols, and most sesquiterpenes.
